Organism: Fusarium ambrosium. Proteins placed by automatic annotation (unreviewed entries).

Other members. Genes: CDV31_006350 (A0A428UD60)

Pathway: pyridoxal 5'-phosphate salvage (cofactor metabolism) in Fusarium ambrosium.
